# RNA processing > pre-mRNA splicing > intron-lariat-RNA degrading > intron-lariat-RNA degrading enzyme (DBR1)

Organism: Brassica rapa
Source: MapMan bin assignment (PLAZA 5.0)

Genes assigned to this bin (2):
- BraA03t15138Z
- BraA08t33808Z

Identifier: 16.2.8.1
Parent bin: RNA processing > pre-mRNA splicing > intron-lariat-RNA degrading
